Pathway: DNA replication - Sulfolobus sp. E11-6
KEGG pathway sulo03030
Organism: Sulfolobus sp. E11-6 (Prokaryotes > Archaea > Thermoproteota > Sulfolobus)
Genes are placed on KEGG's reference pathway by orthology. The organism may not use every step.
Class: Genetic Information Processing > Replication and repair

Genes:
  GFS33_02980: DNA primase [K02316; EC 2.7.7.101]
  GFS33_08785: ribonuclease HII [K03470; EC 3.1.26.4]
  GFS33_00725: DNA-directed DNA polymerase I [K02319; EC 2.7.7.7]
  GFS33_02975: DNA polymerase [K02319; EC 2.7.7.7]
  GFS33_13050: AAA domain-containing protein [K10726; EC 5.6.2.3]
  priS (GFS33_12100): DNA primase small subunit PriS [K02683; EC 2.7.7.102]
  priL (GFS33_00695): DNA primase regulatory subunit PriL [K18882]
  pcn (GFS33_01350): proliferating cell nuclear antigen (pcna) [K04802]
  GFS33_01390: DNA polymerase sliding clamp [K04802]
  GFS33_12105: DNA polymerase sliding clamp [K04802]
  GFS33_13085: replication factor C small subunit [K04801]
  GFS33_13080: replication factor C large subunit [K04800]
  GFS33_02545: flap endonuclease-1 [K04799; EC 3.1.-.-]
  GFS33_02485: ATP-dependent DNA ligase [K10747; EC 6.5.1.1, 6.5.1.6, 6.5.1.7]
